Pathway: Lysine biosynthesis - Methanocaldococcus fervens
KEGG pathway mfe00300
Organism: Methanocaldococcus fervens (Prokaryotes > Archaea > Methanobacteriota > Methanocaldococcus)
The steps and any description are KEGG's general ones. This genome's genes are matched to them by orthology.
Class: Metabolism > Amino acid metabolism

Lysine biosynthesis, DAP aminotransferase pathway, aspartate => lysine (module M00527, complete in this genome)
Step 1: L-Aspartate => 4-Phospho-L-aspartate. ATP + L-Aspartate <=> ADP + 4-Phospho-L-aspartate (R00480, EC 2.7.2.4). Catalysed by aspartate kinase: Mefer_1354.
Step 2: 4-Phospho-L-aspartate => L-Aspartate 4-semialdehyde. L-Aspartate 4-semialdehyde + Orthophosphate + NADP+ <=> 4-Phospho-L-aspartate + NADPH + H+ (R02291, EC 1.2.1.11). Catalysed by aspartate-semialdehyde dehydrogenase: Mefer_0474.
Step 3: L-Aspartate 4-semialdehyde => (2S,4S)-4-Hydroxy-2,3,4,5-tetrahydrodipicolinate. L-Aspartate 4-semialdehyde + Pyruvate <=> (2S,4S)-4-Hydroxy-2,3,4,5-tetrahydrodipicolinate + H2O (R10147, EC 4.3.3.7). Catalysed by 4-hydroxy-tetrahydrodipicolinate synthase: Mefer_0435.
Step 4: (2S,4S)-4-Hydroxy-2,3,4,5-tetrahydrodipicolinate => 2,3,4,5-Tetrahydrodipicolinate. 2,3,4,5-Tetrahydrodipicolinate + NAD+ + H2O <=> (2S,4S)-4-Hydroxy-2,3,4,5-tetrahydrodipicolinate + NADH + H+ (R04198, EC 1.17.1.8). Catalysed by 4-hydroxy-tetrahydrodipicolinate reductase: Mefer_1297. Alternatively: 2,3,4,5-Tetrahydrodipicolinate + NADP+ + H2O <=> (2S,4S)-4-Hydroxy-2,3,4,5-tetrahydrodipicolinate + NADPH + H+ (R04199, EC 1.17.1.8). Catalysed by 4-hydroxy-tetrahydrodipicolinate reductase: Mefer_1297.
Step 5: 2,3,4,5-Tetrahydrodipicolinate <=> LL-2,6-Diaminoheptanedioate. LL-2,6-Diaminoheptanedioate + 2-Oxoglutarate <=> 2,3,4,5-Tetrahydrodipicolinate + L-Glutamate + H2O (R07613, EC 2.6.1.83). Catalysed by LL-diaminopimelate aminotransferase: Mefer_0889.
Step 6: LL-2,6-Diaminoheptanedioate <=> meso-2,6-Diaminoheptanedioate (R02735, EC 5.1.1.7). Catalysed by diaminopimelate epimerase: Mefer_0299.
Step 7: meso-2,6-Diaminoheptanedioate => L-Lysine. meso-2,6-Diaminoheptanedioate <=> L-Lysine + CO2 (R00451, EC 4.1.1.20). Catalysed by diaminopimelate decarboxylase: Mefer_0773.

Lysine biosynthesis, succinyl-DAP pathway, aspartate => lysine (module M00016, partly present)
Step 1: L-Aspartate => 4-Phospho-L-aspartate. Reaction R00480 (Mefer_1354), as in step 1 of module M00527.
Step 2: 4-Phospho-L-aspartate => L-Aspartate 4-semialdehyde. Reaction R02291 (Mefer_0474), as in step 2 of module M00527.
Step 3: L-Aspartate 4-semialdehyde => (2S,4S)-4-Hydroxy-2,3,4,5-tetrahydrodipicolinate. Reaction R10147 (Mefer_0435), as in step 3 of module M00527.
Step 4: (2S,4S)-4-Hydroxy-2,3,4,5-tetrahydrodipicolinate => 2,3,4,5-Tetrahydrodipicolinate. Reaction R04198 (Mefer_1297), as in step 4 of module M00527. Alternatively: Reaction R04199 (Mefer_1297), as in step 4 of module M00527.
Step 5: 2,3,4,5-Tetrahydrodipicolinate => N-Succinyl-2-L-amino-6-oxoheptanedioate. Reaction R04365. No gene is listed for this step.
Step 6: N-Succinyl-2-L-amino-6-oxoheptanedioate <=> N-Succinyl-LL-2,6-diaminoheptanedioate. N-Succinyl-LL-2,6-diaminoheptanedioate + 2-Oxoglutarate <=> N-Succinyl-2-L-amino-6-oxoheptanedioate + L-Glutamate (R04475, EC 2.6.1.17). Catalysed by acetylornithine/N-succinyldiaminopimelate aminotransferase: Mefer_1071.
Step 7: N-Succinyl-LL-2,6-diaminoheptanedioate => LL-2,6-Diaminoheptanedioate. N-Succinyl-LL-2,6-diaminoheptanedioate + H2O <=> Succinate + LL-2,6-Diaminoheptanedioate (R02734, EC 3.5.1.18). Catalysed by succinyl-diaminopimelate desuccinylase: Mefer_0696.
Step 8: LL-2,6-Diaminoheptanedioate <=> meso-2,6-Diaminoheptanedioate. Reaction R02735 (Mefer_0299), as in step 6 of module M00527.
Step 9: meso-2,6-Diaminoheptanedioate => L-Lysine. Reaction R00451 (Mefer_0773), as in step 7 of module M00527.

Further reactions
2-Oxoglutarate + Acetyl-CoA => (R)-2-Hydroxybutane-1,2,4-tricarboxylate. Acetyl-CoA + H2O + 2-Oxoglutarate <=> (R)-2-Hydroxybutane-1,2,4-tricarboxylate + CoA (R00271, EC 2.3.3.14). Catalysed by methanogen homocitrate synthase: Mefer_0710.
(R)-2-Hydroxybutane-1,2,4-tricarboxylate <=> (Z)-But-1-ene-1,2,4-tricarboxylate. (R)-2-Hydroxybutane-1,2,4-tricarboxylate <=> (Z)-But-1-ene-1,2,4-tricarboxylate + H2O (R03444, EC 4.2.1.114). Catalysed by methanogen homoaconitase large subunit: Mefer_1231; methanogen homoaconitase small subunit: Mefer_0048.
(Z)-But-1-ene-1,2,4-tricarboxylate <=> Homoisocitrate. Homoisocitrate <=> (Z)-But-1-ene-1,2,4-tricarboxylate + H2O (R04371, EC 4.2.1.114). Catalysed by methanogen homoaconitase large subunit: Mefer_1231; methanogen homoaconitase small subunit: Mefer_0048.
Homoisocitrate <=> 2-Oxoadipate. Homoisocitrate + NAD+ <=> 2-Oxoadipate + CO2 + NADH + H+ (R01934, EC 1.1.1.87). Catalysed by methanogen homoisocitrate dehydrogenase: Mefer_0957.
L-Homoserine <=> L-Aspartate 4-semialdehyde. L-Homoserine + NAD+ <=> L-Aspartate 4-semialdehyde + NADH + H+ (R01773, EC 1.1.1.3). Catalysed by homoserine dehydrogenase: Mefer_0316.
L-Homoserine <=> L-Aspartate 4-semialdehyde. L-Homoserine + NADP+ <=> L-Aspartate 4-semialdehyde + NADPH + H+ (R01775, EC 1.1.1.3). Catalysed by homoserine dehydrogenase: Mefer_0316.

Modules complete in this genome
Lysine biosynthesis, DAP aminotransferase pathway, aspartate => lysine (M00527)
2-Oxocarboxylic acid chain extension, 2-oxoglutarate => 2-oxoadipate => 2-oxopimelate => 2-oxosuberate (M00608)
